(R)-pantothenate biosynthesis in Blastocystis sp. ATCC 50177/Nand II

Class: Cofactor biosynthesis. Proteins placed by automatic annotation (unreviewed entries).

Sub-pathway: (R)-pantoate from 3-methyl-2-oxobutanoate
Step 1 of 2: 3-methyl-2-oxobutanoate hydroxymethyltransferase (EC 2.1.2.11). Genes: AV274_3964 (A0A196SEF3)
  (6R)-5,10-methylene-5,6,7,8-tetrahydrofolate + 3-methyl-2-oxobutanoate + H2O = 2-dehydropantoate + (6S)-5,6,7,8-tetrahydrofolate [RHEA:11824]

Sub-pathway: (R)-pantothenate from (R)-pantoate and beta-alanine
Step 1 of 1: pantoate--beta-alanine ligase (AMP-forming) (EC 6.3.2.1). Genes: AV274_1432 (A0A196SIH7)
  (R)-pantoate + beta-alanine + ATP = (R)-pantothenate + AMP + diphosphate + H(+) [RHEA:10912]
